Organism: Mus musculus (translated from human by orthology)
Modification: phosphorylation

Substrates and sites (the sources may list a subunit or partner of the modifying enzyme):
- Dvl2: Ser298 [REACH, SIGNOR; PMID 23371553]; Ser480 [REACH, SIGNOR; PMID 23371553]
- Irf6: Ser90 [PhosphoSite]; Ser413 [PhosphoSite, REACH; PMID 29706531]; Ser424 [PhosphoSite, REACH; PMID 29706531]

Enzyme: Ripk4
Protein name: Receptor-interacting serine/threonine-protein kinase 4